Pantothenate and CoA biosynthesis - Thiosulfativibrio zosterae
KEGG pathway tzo00770
Organism: Thiosulfativibrio zosterae (Prokaryotes > Bacteria > other Gammaproteobacteria > Thiosulfativibrio)
Projected from a reference pathway through KEGG orthologs, so not all of it need apply to this organism.
Class: Metabolism > Metabolism of cofactors and vitamins

Coenzyme A biosynthesis, pantothenate => CoA (module M00120, complete in this genome):
1) Pantothenate => D-4'-Phosphopantothenate. ATP + Pantothenate <=> ADP + D-4'-Phosphopantothenate (R03018, EC 2.7.1.33). Catalysed by type III pantothenate kinase: coaX (THMIRHAT_02510).
2) D-4'-Phosphopantothenate => (R)-4'-Phosphopantothenoyl-L-cysteine. CTP + D-4'-Phosphopantothenate + L-Cysteine <=> CMP + Diphosphate + (R)-4'-Phosphopantothenoyl-L-cysteine (R04231, EC 6.3.2.5). Catalysed by phosphopantothenoylcysteine decarboxylase / phosphopantothenate---cysteine ligase: coaBC (THMIRHAT_02850).
3) (R)-4'-Phosphopantothenoyl-L-cysteine => Pantetheine 4'-phosphate. (R)-4'-Phosphopantothenoyl-L-cysteine <=> Pantetheine 4'-phosphate + CO2 (R03269, EC 4.1.1.36). Catalysed by phosphopantothenoylcysteine decarboxylase / phosphopantothenate---cysteine ligase: coaBC.
4) Pantetheine 4'-phosphate <=> Dephospho-CoA. ATP + Pantetheine 4'-phosphate <=> Diphosphate + Dephospho-CoA (R03035, EC 2.7.7.3). Catalysed by pantetheine-phosphate adenylyltransferase: coaD (THMIRHAT_02660).
5) Dephospho-CoA => CoA. ATP + Dephospho-CoA <=> ADP + CoA (R00130, EC 2.7.1.24). Catalysed by dephospho-CoA kinase: coaE (THMIRHAT_06860).

Pantothenate biosynthesis, valine/L-aspartate => pantothenate (module M00119, partly present):
1) L-Valine <=> 3-Methyl-2-oxobutanoic acid. L-Valine + 2-Oxoglutarate <=> 3-Methyl-2-oxobutanoic acid + L-Glutamate (R01214, EC 2.6.1.42). Catalysed by branched-chain amino acid aminotransferase: ilvE (THMIRHAT_06360).
2) 3-Methyl-2-oxobutanoic acid => 2-Dehydropantoate. 5,10-Methylenetetrahydrofolate + 3-Methyl-2-oxobutanoic acid + H2O <=> Tetrahydrofolate + 2-Dehydropantoate (R01226, EC 2.1.2.11). Catalysed by 3-methyl-2-oxobutanoate hydroxymethyltransferase: panB (THMIRHAT_17870).
3) 2-Dehydropantoate <=> (R)-Pantoate. Reaction R02472. No gene is listed for this step.
4) New starting compound: L-Aspartate => beta-Alanine. L-Aspartate <=> beta-Alanine + CO2 (R00489, EC 4.1.1.11). Catalysed by aspartate 1-decarboxylase: panD (THMIRHAT_17830).
5) (R)-Pantoate + beta-Alanine => Pantothenate. ATP + (R)-Pantoate + beta-Alanine <=> AMP + Diphosphate + Pantothenate (R02473, EC 6.3.2.1). Catalysed by pantoate--beta-alanine ligase: panC (THMIRHAT_17860).

Further reactions:
CoA + Apo-[acyl-carrier protein] => Acyl-carrier protein + Adenosine 3',5'-bisphosphate. CoA + Apo-[acyl-carrier protein] <=> Adenosine 3',5'-bisphosphate + Acyl-carrier protein (R01625, EC 2.7.8.7). Catalysed by holo-[acyl-carrier protein] synthase: acpS (THMIRHAT_12240).
Pyruvate => (S)-2-Acetolactate. (S)-2-Acetolactate + CO2 <=> 2 Pyruvate (R00226, EC 2.2.1.6). Catalysed by acetolactate synthase I/II/III large subunit: ilvB (THMIRHAT_00580), THMIRHAT_00800, ilvI (THMIRHAT_18080); acetolactate synthase I/III small subunit: ilvH (THMIRHAT_18070).
(S)-2-Acetolactate => (R)-2,3-Dihydroxy-3-methylbutanoate. (R)-2,3-Dihydroxy-3-methylbutanoate + NADP+ <=> (S)-2-Acetolactate + NADPH + H+ (R04439, EC 1.1.1.86). Catalysed by ketol-acid reductoisomerase: ilvC (THMIRHAT_18060).
(R)-2,3-Dihydroxy-3-methylbutanoate => 3-Methyl-2-oxobutanoic acid. (R)-2,3-Dihydroxy-3-methylbutanoate <=> 3-Methyl-2-oxobutanoic acid + H2O (R04441, EC 4.2.1.9). Catalysed by dihydroxy-acid dehydratase: ilvD (THMIRHAT_06930).
Pantetheine => Pantetheine 4'-phosphate. ATP + Pantetheine <=> ADP + Pantetheine 4'-phosphate (R02971, EC 2.7.1.33). Catalysed by type III pantothenate kinase: coaX.
N-((R)-Pantothenoyl)-L-cysteine => (R)-4'-Phosphopantothenoyl-L-cysteine. ATP + N-((R)-Pantothenoyl)-L-cysteine <=> ADP + (R)-4'-Phosphopantothenoyl-L-cysteine (R04391, EC 2.7.1.33). Catalysed by type III pantothenate kinase: coaX.

Modules complete in this genome:
Valine/isoleucine biosynthesis, pyruvate => valine / 2-oxobutanoate => isoleucine (M00019)
Coenzyme A biosynthesis, pantothenate => CoA (M00120)
